Cytoskeleton organisation > microfilament network > actin-membrane compartment interaction > NET-type actin-membrane nexus protein families > actin-binding protein (NET1)
Lolium perenne, MapMan bin assignment (PLAZA 5.0)

Identifier: 20.2.5.1.1
Parent bin: Cytoskeleton organisation > microfilament network > actin-membrane compartment interaction > NET-type actin-membrane nexus protein families

Genes assigned to this bin (4):
- V3.Lp_chr2_0G18282
- V3.Lp_chr4_0G25896
- V3.Lp_chr4_0G9252
- V3.Lp_chr5_0G1758
